EMBL GEMs Mycobacterium goodii X7B: Murein Recycling
Organism: Mycobacterium goodii X7B
8 reactions and 9 genes.
The model file names no subsystems; reactions are grouped by the subsystem or pathway that their identifiers have in BiGG, VMH, KEGG or MetaCyc, so a group may be only a fragment of its pathway.

1. D-alanine-D-alanine dipeptidase, EC 3.4.13.22
   D-Alanyl-D-alanine + H2O → 2 D-Alanine  (cytosol)
   Genes: WP_049748006.1 or WP_083452846.1

2. Murein D,D-endopeptidase (murein4px4p) (periplasm)
   H2O + Two disacharide linked murein units, tetrapeptide corsslinked tetrapeptide (A2pm->D-ala) (middle of chain) → Two linked disacharide tetrapeptide murein units (uncrosslinked, middle of chain)  (periplasm)
   Genes: WP_083452825.1

3. Murein D,D-endopeptidase (murein5px4p) (periplasm)
   H2O + Two disacharide linked murein units, pentapeptide crosslinked tetrapeptide (A2pm->D-ala) (middle of chain) → Two linked disacharide pentapeptide and tetrapeptide murein units (uncrosslinked, middle of chain)  (periplasm)
   Genes: WP_083452825.1

4. Murein lytic transglycosylase (murein4p3p) (periplasm)
   Two linked disacharide tetrapeptide and tripeptide murein units (uncrosslinked, middle of chain) → N-Acetyl-D-glucosamine(anhydrous)N-Acetylmuramyl-tripeptide + N-Acetyl-D-glucosamine(anhydrous)N-Acetylmuramyl-tetrapeptide  (periplasm)

5. N-Acetyl-D-glucosamine(anhydrous)N-Acetylmuramyl-tripeptide amidase (periplasm)
   N-Acetyl-D-glucosamine(anhydrous)N-Acetylmuramyl-tripeptide + H2O → L-alanine-D-glutamate-meso-2,6-diaminoheptanedioate + N-Acetyl-D-glucosamine(anhydrous)N-Acetylmuramic acid  (periplasm)
   Genes: WP_049745263.1

6. Tripeptide (LalaDgluMdap) transport via ABC system (periplasm)
   ATP [cytosol] + H2O [cytosol] + L-alanine-D-glutamate-meso-2,6-diaminoheptanedioate [periplasm] → L-alanine-D-glutamate-meso-2,6-diaminoheptanedioate [cytosol] + ADP [cytosol] + H+ [cytosol] + Phosphate [cytosol]
   Genes: WP_049743314.1 and WP_049743315.1 and WP_049744592.1 and WP_049745517.1 and WP_083452879.1

7. UDP-N-acetylmuramate:L-alanyl-gamma-D-glutamyl-meso-diaminopimelate ligase
   L-alanine-D-glutamate-meso-2,6-diaminoheptanedioate + ATP + UDP-N-acetylmuramate → ADP + H+ + Phosphate + UDP-N-acetylmuramoyl-L-alanyl-D-gamma-glutamyl-meso-2,6-diaminopimelate  (cytosol)

8. N-Acetyl-D-glucosamine(anhydrous)N-Acetylmuramyl-tetrapeptide amidase (periplasm)
   N-Acetyl-D-glucosamine(anhydrous)N-Acetylmuramyl-tetrapeptide + H2O → L-alanine-D-glutamate-meso-2,6-diaminoheptanedioate-D-alanine + N-Acetyl-D-glucosamine(anhydrous)N-Acetylmuramic acid  (periplasm)
   Genes: WP_049745263.1

Genes: WP_049743314.1, WP_049743315.1, WP_049744592.1, WP_049745517.1, WP_083452879.1, WP_049745263.1, WP_049748006.1, WP_083452846.1, WP_083452825.1